# Secondary metabolism > phenolics > flavonoid biosynthesis > anthocyanidins > anthocyanidin synthase

Organism: Tripterygium wilfordii
Source: MapMan bin assignment (PLAZA 5.0)

Genes assigned to this bin (2):
- TWI81G0971
- TWI15G0066

Identifier: 9.2.2.10.2
Parent bin: Secondary metabolism > phenolics > flavonoid biosynthesis > anthocyanidins
